L-isoleucine biosynthesis in Billgrantia pellis

Class: Amino-acid biosynthesis. Proteins placed by automatic annotation (unreviewed entries).

Sub-pathway: 2-oxobutanoate from L-threonine
Step 1 of 1: threonine ammonia-lyase (EC 4.3.1.19). Genes: ilvA (F0A17_15615, A0A7V7FYI7)
  L-threonine = 2-oxobutanoate + NH4(+) [RHEA:22108]

Sub-pathway: L-isoleucine from 2-oxobutanoate
Step 1 of 4: acetolactate synthase (EC 2.2.1.6). Genes: F0A17_20510 (A0A7V7KF36), ilvN (F0A17_20515, A0A7V7KGF3)
  2 pyruvate + H(+) = (2S)-2-acetolactate + CO2 [RHEA:25249]
Step 2 of 4: ketol-acid reductoisomerase (NADP(+)) (EC 1.1.1.86); ketol-acid reductoisomerase [NAD(P)(+)] (EC 1.1.1.383). Genes: ilvC (F0A17_20525, A0A7V7KF99)
  (2R)-2,3-dihydroxy-3-methylbutanoate + NADP(+) = (2S)-2-acetolactate + NADPH + H(+) [RHEA:22068]
  (2R,3R)-2,3-dihydroxy-3-methylpentanoate + NADP(+) = (S)-2-ethyl-2-hydroxy-3-oxobutanoate + NADPH + H(+) [RHEA:13493]
Step 3 of 4: dihydroxy-acid dehydratase (EC 4.2.1.9). Genes: ilvD (F0A17_06885, A0A7V7G0J0), ilvD (F0A17_08115, A0A7V7G0Y9)
  (2R,3R)-2,3-dihydroxy-3-methylpentanoate = (S)-3-methyl-2-oxopentanoate + H2O [RHEA:27694]
  (2R)-2,3-dihydroxy-3-methylbutanoate = 3-methyl-2-oxobutanoate + H2O [RHEA:24809]
Step 4 of 4: branched-chain-amino-acid transaminase (EC 2.6.1.42). Genes: F0A17_09625 (A0A7V7G4G0)
  L-leucine + 2-oxoglutarate = 4-methyl-2-oxopentanoate + L-glutamate [RHEA:18321]
  L-isoleucine + 2-oxoglutarate = (S)-3-methyl-2-oxopentanoate + L-glutamate [RHEA:24801]
  L-valine + 2-oxoglutarate = 3-methyl-2-oxobutanoate + L-glutamate [RHEA:24813]
Step 4 of 4: branched-chain-amino-acid transaminase (EC 2.6.1.42). Genes: ilvE (F0A17_05200, A0A7V7G1R5)
  L-isoleucine + 2-oxoglutarate = (S)-3-methyl-2-oxopentanoate + L-glutamate [RHEA:24801]
  L-valine + 2-oxoglutarate = 3-methyl-2-oxobutanoate + L-glutamate [RHEA:24813]
  L-leucine + 2-oxoglutarate = 4-methyl-2-oxopentanoate + L-glutamate [RHEA:18321]
